Protein ubiquitination in Corallococcus carmarthensis

Class: Protein modification. Proteins placed by automatic annotation (unreviewed entries).

Other members. Genes: D7X32_07250 (A0A3A8KTK6)
